Pathway: Phagosome - Ictalurus furcatus (blue catfish)
KEGG pathway ifu04145
Organism: Ictalurus furcatus (blue catfish) (Eukaryotes > Animals > Fishes > Siluriformes)
Projected from a reference pathway through KEGG orthologs, so not all of it need apply to this organism.
Class: Cellular Processes > Transport and catabolism

Phagocytosis is the process of taking in relatively large particles by a cell, and is a central mechanism in the tissue remodeling, inflammation, and defense against infectious agents. A phagosome is formed when the specific receptors on the phagocyte surface recognize ligands on the particle surface. After formation, nascent phagosomes progressively acquire digestive characteristics. This maturation of phagosomes involves regulated interaction with the other membrane organelles, including recycling endosomes, late endosomes and lysosomes. The fusion of phagosomes and lysosomes releases toxic products that kill most bacteria and degrade them into fragments. However, some bacteria have strategies to escape the bactericidal mechanisms associated with phagocytosis and survive within host phagocytes.

Interactions and regulation (reference wiring, genes placed by orthology)
* Key: -> activation, -| inhibition, => induced expression, =| repressed expression, --- binding, -+- dissociation, ..> indirect effect, -/- lost interaction, ... state change.
* the complex of eea1 + rab5ab group (rab5ab, rab5b, rab5c, 128616945 [RAB5C]) --- pik3c3
* the complex of dync1h1 group (dync1h1, dync2h1, dync1i1, dync1i2b, dync1i2a, dync1i1a, dync1li1, dync1li2) + rab7b/rab7a/128614749 [RAB7A] + rilp --- the complex of tuba5 group (tuba5, tuba1c, tuba8l3, tuba8l2, 128617298 [TUBA], 128619848 [TUBA], 128619909 [TUBA], 128619910 [TUBA], 128607083 [TUBA], 128610314 [TUBA], 128621645 [TUBA], 128600226 [TUBA], 128600227 [TUBA], 128624794 [TUBA], 128624795 [TUBA]) + tubb4ba group (tubb4ba, tubb2, tubb2b, tubb4bb, tubb5, tubb6, tubb1, mc1r, tubb4bl, 128611230 [TUBB], 128611235 [TUBB], 128613066 [TUBB], 128603645 [TUBB], 128614152 [TUBB], 128614263 [TUBB], 128605911 [TUBB], 128601871 [TUBB], 128602145 [TUBB], 128625473 [TUBB], 128625627 [TUBB], 128625628 [TUBB])
* tuba5 group --- tubb4ba group

Genes
* vamp3 (128624868): vesicle-associated membrane protein 3 [K13505]
* stx12l (128611918): syntaxin-12 [K13813]
* stx7l (128618274): syntaxin-7 [K08488]
* actb2 (128600219): actin, cytoplasmic 2 [K05692]
* actb1 (128601766): actin, cytoplasmic 1 [K05692]
* coro1a (128604047): coronin-1A isoform X1 [K13882]
* stx18 (128622757): syntaxin-18 [K08492]
* sec22bb (128608331): vesicle-trafficking protein SEC22b-B [K08517]
* 128615451: class I histocompatibility antigen, F10 alpha chain isoform X1 [K06751]
* 128615452: class I histocompatibility antigen, F10 alpha chain-like isoform X1 [K06751]
* 128615453: patr class I histocompatibility antigen, CH28 alpha chain-like [K06751]
* 128615454: mamu class I histocompatibility antigen, alpha chain F-like [K06751]
* 128599156: H-2 class I histocompatibility antigen, alpha chain-like isoform X1 [K06751]
* 128599157: H-2 class I histocompatibility antigen, Q9 alpha chain isoform X1 [K06751]
* 128599161: H-2 class I histocompatibility antigen, Q9 alpha chain-like [K06751]
* 128599162: class I histocompatibility antigen, F10 alpha chain-like isoform X1 [K06751]
* 128599189: BOLA class I histocompatibility antigen, alpha chain BL3-7 isoform X1 [K06751]
* 128599190: major histocompatibility complex class I-related gene protein-like [K06751]
* 128599193: RLA class I histocompatibility antigen, alpha chain 11/11-like isoform X1 [K06751]
* 128599195: major histocompatibility complex class I-related gene protein isoform X1 [K06751]
* 128599276: BOLA class I histocompatibility antigen, alpha chain BL3-7-like [K06751]
* 128625480: BOLA class I histocompatibility antigen, alpha chain BL3-6-like [K06751]
* 128625496: H-2 class I histocompatibility antigen, Q9 alpha chain-like isoform X1 [K06751]
* 128625497: BOLA class I histocompatibility antigen, alpha chain BL3-7-like isoform X1 [K06751]
* 128607327: H-2 class II histocompatibility antigen, E-S beta chain [K06752]
* 128607328: HLA class II histocompatibility antigen, DR beta 4 chain [K06752]
* 128607329: H-2 class II histocompatibility antigen, A-U alpha chain [K06752]
* 128607330: H-2 class II histocompatibility antigen, A-U alpha chain [K06752]
* rab5ab (128600069): RAB5A, member RAS oncogene family, b [K07887]
* rab5b (128608721): ras-related protein Rab-5B isoform X1 [K07888]
* 128616945: ras-related protein Rab-5C-like [K07889]
* rab5c (128601990): ras-related protein Rab-5C [K07889]
* eea1 (128606624): early endosome antigen 1 isoform X1 [K12478]
* pik3c3 (128610292): phosphatidylinositol 3-kinase catalytic subunit type 3 [K00914; EC 2.7.1.137]
* tfr1b (128599803): transferrin receptor 1b [K06503]
* tfr1a (128624298): transferrin receptor 1a [K06503]
* 128624299: transferrin receptor protein 1-like [K06503]
* hgs (128600368): hepatocyte growth factor-regulated tyrosine kinase substrate isoform X1 [K12182]
* atp6v1ab (128599802): V-type proton ATPase catalytic subunit A [K02145; EC 7.1.2.2]
* atp6v1b2a (128612427): V-type proton ATPase subunit B, kidney isoform [K02147]
* 128620597: V-type proton ATPase subunit B, brain isoform [K02147]
* 128620599: V-type proton ATPase subunit B, brain isoform [K02147]
* atp6v1c2 (128613155): V-type proton ATPase subunit C 1-B [K02148]
* atp6v1c1b (128615512): V-type proton ATPase subunit C 1-B isoform X1 [K02148]
* atp6v1c1a (128599658): V-type proton ATPase subunit C 1-A [K02148]
* atp6v1d (128600951): V-type proton ATPase subunit D [K02149]
* atp6v1e1b (128623392): V-type proton ATPase subunit E 1 [K02150]
* atp6v1e1a (128611696): V-type proton ATPase subunit E 1a [K02150]
* atp6v1f (128623688): V-type proton ATPase subunit F [K02151]
* atp6v1g1 (128603533): V-type proton ATPase subunit G 1 [K02152]
* atp6v0e1 (128618324): V-type proton ATPase subunit e 1 [K02153]
* atp6v0e2 (128624503): ATPase H+ transporting V0 subunit e2 [K02153]
* tcirg1b (128611047): T cell immune regulator 1, ATPase H+ transporting V0 subunit a3b [K02154]
* 128620071: V-type proton ATPase 116 kDa subunit a 2-like [K02154]
* si:ch73-173p19.2 (128599394): V-type proton ATPase 116 kDa subunit a 1 [K02154]
* atp6v0a1b (128599556): V-type proton ATPase 116 kDa subunit a isoform X1 [K02154]
* atp6v0a1a (128601856): V-type proton ATPase 116 kDa subunit a isoform X1 [K02154]
* atp6v0a2b (128625690): V-type proton ATPase 116 kDa subunit a isoform X1 [K02154]
* atp6v0d1 (128603035): V-type proton ATPase subunit d 1 [K02146]
* atp6v1h (128609599): V-type proton ATPase subunit H isoform X1 [K02144]
* atp6v0cb (128615597): ATPase H+ transporting V0 subunit cb [K02155]
* atp6v0ca (128601643): ATPase H+ transporting V0 subunit ca [K02155]
* atp6v0b (128609527): V-type proton ATPase 21 kDa proteolipid subunit [K03661]
* atp6ap1a (128619540): ATPase H+ transporting accessory protein 1a [K03662]
* atp6ap1b (128619829): V-type proton ATPase subunit S1b [K03662]
* rab7b (128607433): ras-related protein Rab-7b [K07897; EC 3.6.5.2]
* 128614749: ras-related protein Rab-7a [K07897; EC 3.6.5.2]
* rab7a (128624678): ras-related protein Rab-7a [K07897; EC 3.6.5.2]
* rilp (128621884): rab-interacting lysosomal protein isoform X1 [K13883]
* dync1h1 (128612858): cytoplasmic dynein 1 heavy chain 1 isoform X1 [K10413]
* dync2h1 (128621001): cytoplasmic dynein 2 heavy chain 1 isoform X1 [K10414]
* dync1i1 (128606158): cytoplasmic dynein 1 intermediate chain 1 isoform X1 [K10415]
* dync1i2b (128614612): dynein, cytoplasmic 1, intermediate chain 2a isoform X1 [K10415]
* dync1i2a (128608875): dynein, cytoplasmic 1, intermediate chain 2a isoform X1 [K10415]
* dync1i1a (128600355): cytoplasmic dynein 1 intermediate chain 1 [K10415]
* dync1li1 (128600098): cytoplasmic dynein 1 light intermediate chain 1 isoform X1 [K10416]
* dync1li2 (128602736): cytoplasmic dynein 1 light intermediate chain 2 isoform X1 [K10416]
* 128617298: tubulin alpha-1A chain-like [K07374]
* tuba5 (128608019): tubulin alpha 5 isoform X1 [K07374]
* 128619848: tubulin alpha-1A chain-like [K07374]
* tuba1c (128619849): tubulin alpha-1C chain isoform X1 [K07374]
* 128619909: tubulin alpha-1A chain [K07374]
* 128619910: tubulin alpha-1C chain [K07374]
* tuba8l3 (128608989): tubulin, alpha 8 like 3 [K07374]
* 128607083: tubulin alpha-1A chain-like isoform X1 [K07374]
* 128610314: tubulin alpha-1A chain-like [K07374]
* 128621645: tubulin alpha-1A chain-like [K07374]
* 128600226: tubulin alpha-8 chain-like [K07374]
* 128600227: tubulin alpha-8 chain-like [K07374]
* tuba8l2 (128601735): tubulin, alpha 8 like 2 [K07374]
* 128624794: tubulin alpha-1B chain [K07374]
* 128624795: tubulin alpha-1A chain-like [K07374]
* tubb4ba (128603569): beta-tubulin family protein isoform X1 [K07375]
* tubb2 (128610620): tubulin beta-2A chain [K07375]
* tubb2b (128607417): tubulin beta-2b chain [K07375]
* tubb4bb (128611187): tubulin beta-4b chain [K07375]
* 128611230: tubulin beta-4B chain-like [K07375]
* 128611235: tubulin beta chain-like isoform X1 [K07375]
* tubb5 (128607661): tubulin beta-5 chain [K07375]
* 128613066: tubulin beta-4B chain-like [K07375]
* 128603645: tubulin beta chain-like [K07375]
* 128614152: tubulin beta chain-like [K07375]
* 128614263: tubulin beta chain-like isoform X1 [K07375]
* tubb6 (128614603): tubulin, beta 6 class V [K07375]
* tubb1 (128615957): tubulin beta-1 chain [K07375]
* 128605911: tubulin beta chain-like [K07375]
* mc1r (128607179): melanocyte-stimulating hormone receptor [K07375]
* tubb4bl (128600551): tubulin beta-4B chain [K07375]
* 128601871: tubulin beta-4B chain-like [K07375]
* 128602145: tubulin beta-4B chain-like [K07375]
* 128625473: tubulin beta-4B chain-like [K07375]
* 128625627: tubulin beta-4B chain-like [K07375]
* 128625628: tubulin beta-4B chain-like [K07375]
* lamp1b (128609248): lysosome-associated membrane glycoprotein 1b [K06528]
* lamp1a (128601908): lysosome-associated membrane glycoprotein 1a [K06528]
* pikfyve (128609221): 1-phosphatidylinositol 3-phosphate 5-kinase isoform X1 [K00921; EC 2.7.1.150]
* m6pr (128610895): cation-dependent mannose-6-phosphate receptor [K10089]
* nos1 (128625645): nitric oxide synthase, brain [K13240; EC 1.14.13.39]
* 128612298: procathepsin L-like [K01365; EC 3.4.22.15]
* 128612300: procathepsin L [K01365; EC 3.4.22.15]
* 128612616: procathepsin L [K01365; EC 3.4.22.15]
* 128612617: procathepsin L-like [K01365; EC 3.4.22.15]
* cts12 (128613961): procathepsin L [K01365; EC 3.4.22.15]
* ctsla (128599078): cathepsin La [K01365; EC 3.4.22.15]
* ctss2.1 (128610342): cathepsin S, ortholog2, tandem duplicate 1 [K01368; EC 3.4.22.27]
* sec61a1b (128614438): protein transport protein Sec61 subunit alpha-like 2 [K10956]
* sec61a1a (128614918): protein transport protein Sec61 subunit alpha-like 1 [K10956]
* sec61b (128599787): protein transport protein Sec61 subunit beta [K09481]
* 128609602: protein transport protein Sec61 subunit gamma [K07342]
* sec61g (128599622): protein transport protein Sec61 subunit gamma [K07342]
* tap1 (128600046): antigen peptide transporter 1 isoform X1 [K05653; EC 7.4.2.14]
* tap2t (128617045): antigen peptide transporter 2 [K05654; EC 7.4.2.14]
* 128601939: antigen peptide transporter 2 [K05654; EC 7.4.2.14]
* 128602001: antigen peptide transporter 2 [K05654; EC 7.4.2.14]
* calr3a (128613606): calreticulin 3a [K08057]
* calr (128607970): calreticulin [K08057]
* calr3b (128624210): calreticulin 3b [K08057]
* canx (128611044): calnexin [K08054]
* si:ch211-274f20.2 (128611403): calnexin [K08054]
* 128624165: high affinity immunoglobulin gamma Fc receptor I isoform X1 [K06498]
* 128616901: uncharacterized protein LOC128616901 [K06856]
* 128616964: uncharacterized protein LOC128616964 [K06856]
* 128611049: complement C1s-1 subcomponent-like isoform X1 [K01330; EC 3.4.21.41]
* 128617257: complement C1r subcomponent [K01330; EC 3.4.21.41]
* 128616624: integrin alpha-M isoform X1 [K06461]
* 128616625: integrin alpha-M-like [K06461]
* itgb2 (128609033): integrin beta-2 [K06464]
* 128601906: complement C3 [K03990]
* 128602411: complement C3 [K03990]
* 128602412: complement C3 [K03990]
* colec11 (128612976): collectin-11 isoform X1 [K10066]
* 128609589: LOW QUALITY PROTEIN: collectin-12-like [K10062]
* 128609634: collectin-12-like [K10062]
* 128608522: mannose-binding protein C-like isoform X1 [K03991]
* itgav (128608428): integrin alpha-V [K06487]
* 128620269: integrin alpha-2-like [K06481]
* 128620299: integrin alpha-2-like [K06481]
* itga5 (128619381): integrin alpha-5 [K06484]
* itgb1a (128614535): integrin beta-1a [K05719]
* 128623996: integrin beta-1 isoform X1 [K05719]
* itgb3b (128616898): integrin beta-3b [K06493]
* itgb3a (128601370): integrin beta-3a [K06493]
* itgb5 (128608845): integrin beta-5 [K06588]
* 128612280: thrombospondin-1 [K16857]
* thbs1b (128601263): thrombospondin-1 isoform X1 [K16857]
* thbs4b (128622531): thrombospondin-4-B [K04659]
* comp (128613402): cartilage oligomeric matrix protein isoform X1 [K04659]
* thbs2a (128604134): thrombospondin-2 [K04659]
* thbs3a (128609672): thrombospondin-3a [K04659]
* thbs3b (128616277): thrombospondin-3b [K04659]
* thbs2b (128617008): thrombospondin-2 [K04659]
* thbs4a (128625485): thrombospondin-4a [K04659]
* tlr18 (128610284): toll-like receptor 18 [K10159]
* tlr2 (128601965): LOW QUALITY PROTEIN: toll-like receptor 2 [K10159]
* 128623343: toll-like receptor 1 [K10169]
* 128605523: toll-like receptor 4 [K10160]
* 128621982: macrophage mannose receptor 1 isoform X1 [K06560]
* pla2r1 (128613816): secretory phospholipase A2 receptor [K06560]
* mrc1b (128609585): macrophage mannose receptor 1b [K06560]
* mrc1a (128609631): macrophage mannose receptor 1 isoform X1 [K06560]
* mrc2 (128601347): C-type mannose receptor 2 isoform X1 [K06560]
* marco (128608952): macrophage receptor MARCO [K13884]
* scarb1 (128620447): scavenger receptor class B member 1 isoform X1 [K13885]
* cd36 (128623648): platelet glycoprotein 4 [K06259]
* cyba (128606426): cytochrome b-245 light chain [K08009]
* cybb (128602561): cytochrome b-245 heavy chain [K21421; EC 1.-.-.-]
* 128617004: ras-related C3 botulinum toxin substrate 1-like [K04392]
* rac1b (128625438): ras-related C3 botulinum toxin substrate 1b isoform X1 [K04392]
* ncf1 (128603877): neutrophil cytosol factor 1 [K08011]
* ncf2 (128609619): neutrophil cytosol factor 2 [K08010]
* ncf4 (128602977): neutrophil cytosol factor 4 [K08012]

Compounds on the reference map, across all species
1-Phosphatidyl-1D-myo-inositol 3-phosphate

Related pathways
* Lysosome; Endocytosis; Toll-like receptor signaling pathway
